Isopentenyl diphosphate biosynthesis via DXP pathway in Reinekea marinisedimentorum

Class: Isoprenoid biosynthesis. Proteins placed by automatic annotation (unreviewed entries).

Sub-pathway: isopentenyl diphosphate from 1-deoxy-D-xylulose 5-phosphate
Step 1 of 6: 1-deoxy-D-xylulose-5-phosphate reductoisomerase (EC 1.1.1.267). Genes: dxr (BCF53_10870, A0A4R3I5Y8)
  2-C-methyl-D-erythritol 4-phosphate + NADP(+) = 1-deoxy-D-xylulose 5-phosphate + NADPH + H(+) [RHEA:13717]
Step 2 of 6: 2-C-methyl-D-erythritol 4-phosphate cytidylyltransferase (EC 2.7.7.60). Genes: ispD (BCF53_10887, A0A4R3I6M5)
  2-C-methyl-D-erythritol 4-phosphate + CTP + H(+) = 4-CDP-2-C-methyl-D-erythritol + diphosphate [RHEA:13429]
Step 3 of 6: 4-(cytidine 5'-diphospho)-2-C-methyl-D-erythritol kinase (EC 2.7.1.148). Genes: ispE (BCF53_106121, A0A4R3IAI9)
  4-CDP-2-C-methyl-D-erythritol + ATP = 4-CDP-2-C-methyl-D-erythritol 2-phosphate + ADP + H(+) [RHEA:18437]
Step 4 of 6: 2-C-methyl-D-erythritol 2,4-cyclodiphosphate synthase (EC 4.6.1.12). Genes: ispF (BCF53_10888, A0A4R3I517)
  4-CDP-2-C-methyl-D-erythritol 2-phosphate = 2-C-methyl-D-erythritol 2,4-cyclic diphosphate + CMP [RHEA:23864]
Step 5 of 6: (E)-4-hydroxy-3-methylbut-2-enyl-diphosphate synthase (flavodoxin) (EC 1.17.7.3). Genes: ispG (BCF53_104112, A0A4R3IBX1)
  (2E)-4-hydroxy-3-methylbut-2-enyl diphosphate + oxidized [flavodoxin] + H2O + 2 H(+) = 2-C-methyl-D-erythritol 2,4-cyclic diphosphate + reduced [flavodoxin] [RHEA:43604]
Step 6 of 6: 4-hydroxy-3-methylbut-2-enyl diphosphate reductase (EC 1.17.7.4). Genes: ispH (BCF53_12427, A0A4R3HUP4)
  isopentenyl diphosphate + 2 oxidized [2Fe-2S]-[ferredoxin] + H2O = (2E)-4-hydroxy-3-methylbut-2-enyl diphosphate + 2 reduced [2Fe-2S]-[ferredoxin] + 2 H(+) [RHEA:24488]
  dimethylallyl diphosphate + 2 oxidized [2Fe-2S]-[ferredoxin] + H2O = (2E)-4-hydroxy-3-methylbut-2-enyl diphosphate + 2 reduced [2Fe-2S]-[ferredoxin] + 2 H(+) [RHEA:24825]
